Lipopolysaccharide biosynthesis - Ideonella dechloratans
KEGG pathway idc00540
Organism: Ideonella dechloratans (Prokaryotes > Bacteria > Betaproteobacteria > Ideonella)
The steps and any description are KEGG's general ones. This genome's genes are matched to them by orthology.
Class: Metabolism > Glycan biosynthesis and metabolism

KDO2-lipid A biosynthesis, Raetz pathway, LpxL-LpxM type (module M00060, partly present)
1. UDP-N-acetyl-alpha-D-glucosamine => UDP-3-O-(3-hydroxytetradecanoyl)-N-acetylglucosamine. (3R)-3-Hydroxytetradecanoyl-[acyl-carrier protein] + UDP-N-acetyl-alpha-D-glucosamine <=> Acyl-carrier protein + UDP-3-O-(3-hydroxytetradecanoyl)-N-acetylglucosamine (R04567, EC 2.3.1.129). Catalysed by UDP-N-acetylglucosamine acyltransferase: lpxA (LRM40_10965).
2. UDP-3-O-(3-hydroxytetradecanoyl)-N-acetylglucosamine => UDP-3-O-(3-hydroxytetradecanoyl)-D-glucosamine. UDP-3-O-(3-hydroxytetradecanoyl)-N-acetylglucosamine + H2O <=> UDP-3-O-(3-hydroxytetradecanoyl)-D-glucosamine + Acetate (R04587, EC 3.5.1.108). Catalysed by UDP-3-O-[3-hydroxymyristoyl] N-acetylglucosamine deacetylase: lpxC (LRM40_04760).
3. UDP-3-O-(3-hydroxytetradecanoyl)-D-glucosamine => UDP-2,3-bis(3-hydroxytetradecanoyl)glucosamine. UDP-3-O-(3-hydroxytetradecanoyl)-D-glucosamine + (3R)-3-Hydroxytetradecanoyl-[acyl-carrier protein] <=> UDP-2,3-bis(3-hydroxytetradecanoyl)glucosamine + Acyl-carrier protein (R04550, EC 2.3.1.191). Catalysed by UDP-3-O-[3-hydroxymyristoyl] glucosamine N-acyltransferase: lpxD (LRM40_10975).
4. UDP-2,3-bis(3-hydroxytetradecanoyl)glucosamine => Lipid X. UDP-2,3-bis(3-hydroxytetradecanoyl)glucosamine + H2O <=> UMP + Lipid X (R04549, EC 3.6.1.54). Catalysed by UDP-2,3-diacylglucosamine hydrolase: LRM40_10475.
5. UDP-2,3-bis(3-hydroxytetradecanoyl)glucosamine + Lipid X => Lipid A disaccharide. UDP-2,3-bis(3-hydroxytetradecanoyl)glucosamine + Lipid X <=> UDP + Lipid A disaccharide (R04606, EC 2.4.1.182). Catalysed by lipid-A-disaccharide synthase: lpxB (LRM40_10960).
6. Lipid A disaccharide => 2,3,2'3'-Tetrakis(3-hydroxytetradecanoyl)-D-glucosaminyl-1,6-beta-D-glucosamine 1,4'-bisphosphate. ATP + Lipid A disaccharide <=> ADP + 2,3,2'3'-Tetrakis(3-hydroxytetradecanoyl)-D-glucosaminyl-1,6-beta-D-glucosamine 1,4'-bisphosphate (R04657, EC 2.7.1.130). Catalysed by tetraacyldisaccharide 4'-kinase: lpxK (LRM40_10590).
7. 2,3,2'3'-Tetrakis(3-hydroxytetradecanoyl)-D-glucosaminyl-1,6-beta-D-glucosamine 1,4'-bisphosphate => 3-Deoxy-D-manno-octulosonyl-lipid IV(A). 2,3,2'3'-Tetrakis(3-hydroxytetradecanoyl)-D-glucosaminyl-1,6-beta-D-glucosamine 1,4'-bisphosphate + CMP-3-deoxy-D-manno-octulosonate <=> 3-Deoxy-D-manno-octulosonyl-lipid IV(A) + CMP (R04658, EC 2.4.99.12). Catalysed by 3-deoxy-D-manno-octulosonic-acid transferase: LRM40_08170.
8. 3-Deoxy-D-manno-octulosonyl-lipid IV(A) => KDO2-lipid IVA. 3-Deoxy-D-manno-octulosonyl-lipid IV(A) + CMP-3-deoxy-D-manno-octulosonate <=> KDO2-lipid IVA + CMP (R05074, EC 2.4.99.13). Catalysed by 3-deoxy-D-manno-octulosonic-acid transferase: LRM40_08170.
9. KDO2-lipid IVA => Lauroyl-KDO2-lipid IV(A). Dodecanoyl-[acyl-carrier protein] + KDO2-lipid IVA <=> Lauroyl-KDO2-lipid IV(A) + Acyl-carrier protein (R05146, EC 2.3.1.241). Catalysed by Kdo2-lipid IVA lauroyltransferase/acyltransferase: LRM40_14890, LRM40_14895.
10. Lauroyl-KDO2-lipid IV(A) => KDO2-lipid A. Reaction R05075. No gene is listed for this step.

Further reactions
  Lipid IVB => Deacyl-lipid IVB. Lipid IVB + H2O <=> Deacyl-lipid IVB + (R)-3-Hydroxymyristic acid (R12198, EC 3.1.1.-). Catalysed by lipid A 3-O-deacylase: LRM40_07800.
  2,3,2'3'-Tetrakis(3-hydroxytetradecanoyl)-D-glucosaminyl-1,6-beta-D-glucosamine 1,4'-bisphosphate => Deacyl-lipid IVA. 2,3,2'3'-Tetrakis(3-hydroxytetradecanoyl)-D-glucosaminyl-1,6-beta-D-glucosamine 1,4'-bisphosphate + H2O <=> Deacyl-lipid IVA + (R)-3-Hydroxymyristic acid (R12199, EC 3.1.1.-). Catalysed by lipid A 3-O-deacylase: LRM40_07800.
  KDO2-lipid A => (S)-2-Hydroxymyristate-modified lipid A. KDO2-lipid A + 2-Oxoglutarate + Oxygen <=> (S)-2-Hydroxymyristate-modified lipid A + Succinate + CO2 (R12210, EC 1.14.11.-). Catalysed by beta-hydroxylase: LRM40_07555, LRM40_13325.
  D-Arabinose 5-phosphate => 3-Deoxy-D-manno-octulosonate 8-phosphate. 3-Deoxy-D-manno-octulosonate 8-phosphate + Orthophosphate <=> Phosphoenolpyruvate + D-Arabinose 5-phosphate + H2O (R03254, EC 2.5.1.55). Catalysed by 2-dehydro-3-deoxyphosphooctonate aldolase (KDO 8-P synthase): kdsA (LRM40_11650).
  3-Deoxy-D-manno-octulosonate 8-phosphate => 3-Deoxy-D-manno-octulosonate. 3-Deoxy-D-manno-octulosonate 8-phosphate + H2O <=> 3-Deoxy-D-manno-octulosonate + Orthophosphate (R03350, EC 3.1.3.45). Catalysed by 3-deoxy-D-manno-octulosonate 8-phosphate phosphatase (KDO 8-P phosphatase): LRM40_17790.
  3-Deoxy-D-manno-octulosonate => CMP-3-deoxy-D-manno-octulosonate. CTP + 3-Deoxy-D-manno-octulosonate <=> Diphosphate + CMP-3-deoxy-D-manno-octulosonate (R03351, EC 2.7.7.38). Catalysed by 3-deoxy-manno-octulosonate cytidylyltransferase (CMP-KDO synthetase): kdsB (LRM40_10600).
  Sedoheptulose 7-phosphate <=> D-glycero-beta-D-manno-Heptose 7-phosphate (R05645, EC 5.3.1.28). Catalysed by D-sedoheptulose 7-phosphate isomerase: LRM40_00785, LRM40_07370, LRM40_12160.
  D-glycero-beta-D-manno-Heptose 7-phosphate => D-glycero-beta-D-manno-Heptose 1,7-bisphosphate. ATP + D-glycero-beta-D-manno-Heptose 7-phosphate <=> ADP + D-glycero-beta-D-manno-Heptose 1,7-bisphosphate (R05646, EC 2.7.1.167). Catalysed by D-glycero-beta-D-manno-heptose-7-phosphate kinase: rfaE1 (LRM40_12165).
  D-glycero-beta-D-manno-Heptose 1,7-bisphosphate => D-glycero-beta-D-manno-Heptose 1-phosphate. D-glycero-beta-D-manno-Heptose 1,7-bisphosphate + H2O <=> D-glycero-beta-D-manno-Heptose 1-phosphate + Orthophosphate (R05647, EC 3.1.3.82). Catalysed by D-glycero-D-manno-heptose 1,7-bisphosphate phosphatase: gmhB (LRM40_02960), gmhB (LRM40_12170).
  D-glycero-beta-D-manno-Heptose 1-phosphate => ADP-D-glycero-beta-D-manno-heptose. ATP + D-glycero-beta-D-manno-Heptose 1-phosphate <=> Diphosphate + ADP-D-glycero-beta-D-manno-heptose (R05644, EC 2.7.7.70). Catalysed by D-glycero-beta-D-manno-heptose 1-phosphate adenylyltransferase: rfaE2 (LRM40_12180).
  Sedoheptulose 7-phosphate <=> D-glycero-alpha-D-manno-Heptose 7-phosphate (R09769, EC 5.3.1.28). Catalysed by D-sedoheptulose 7-phosphate isomerase: LRM40_00785, LRM40_07370, LRM40_12160.
  D-glycero-alpha-D-manno-Heptose 1,7-bisphosphate => D-glycero-alpha-D-manno-Heptose 1-phosphate. D-glycero-alpha-D-manno-Heptose 1,7-bisphosphate + H2O <=> D-glycero-alpha-D-manno-Heptose 1-phosphate + Orthophosphate (R09771, EC 3.1.3.83). Catalysed by D-glycero-D-manno-heptose 1,7-bisphosphate phosphatase: gmhB.
  Octadecanoyl-[acyl-carrier protein] + H. pylori KDO2-lipid IVA <=> Stearoyl-KDO2-lipid IVA + Acyl-carrier protein (R12193, EC 2.3.1.-). Catalysed by Kdo2-lipid IVA lauroyltransferase/acyltransferase: LRM40_14890, LRM40_14895.
  D-Arabinose 5-phosphate <=> D-Ribulose 5-phosphate (R01530, EC 5.3.1.13). Catalysed by arabinose-5-phosphate isomerase: LRM40_17795.
  3-Deoxy-D-manno-octulosonyl-lipid IV(A) + CMP-3-deoxy-D-manno-octulosonate <=> Di[3-deoxy-D-manno-octulosonyl]-lipid IV(A) + CMP (R06285, EC 2.4.99.13). Catalysed by 3-deoxy-D-manno-octulosonic-acid transferase: LRM40_08170.

Other genes on the map
  LRM40_12125: glycosyltransferase family 9 protein [K02841; EC 2.4.99.23]
